eciYali (ecModels, model): Gluconeogenesis
Organism: Yarrowia lipolytica CLIB122
148 reactions and 44 genes.

- 3-methyl-2-oxobutanoate + H+ -> pmet_y000062 in the cytoplasm. 3-methyl-2-oxobutanoate decarboxylase (arm), encoded by YALI0D06930g or YALI0D10131g.
- pmet_y000062 + 1.3419e-06 prot_Q6CA04 -> carbon dioxide + isobutyraldehyde in the cytoplasm. 3-methyl-2-oxobutanoate decarboxylase (No1), encoded by YALI0D06930g.
- H+ + isobutyraldehyde + NADH + 3.1281e-05 prot_F2Z678 -> isobutanol + NAD in the cytoplasm. aldehyde dehydrogenase (isobutyl alcohol, NAD) (No1), no gene assigned.
- pmet_y000062 + 1.3419e-06 prot_Q6C9L5 -> carbon dioxide + isobutyraldehyde in the cytoplasm. 3-methyl-2-oxobutanoate decarboxylase (No2), encoded by YALI0D10131g.
- (S)-3-methyl-2-oxopentanoate + H+ -> pmet_y000064 in the cytoplasm. 3-methyl-2-oxopentanoate decarboxylase (arm), encoded by YALI0D06930g or YALI0D10131g.
- 1.3419e-06 prot_Q6CA04 + pmet_y000064 -> 2-methylbutanal + carbon dioxide in the cytoplasm. 3-methyl-2-oxopentanoate decarboxylase (No1), encoded by YALI0D06930g.
- 2-methylbutanal + H+ + NADH + 3.1281e-05 prot_F2Z678 -> 2-methylbutanol + NAD in the cytoplasm. aldehyde dehydrogenase (2-methylbutanol, NAD) (No1), no gene assigned.
- 2-methylbutanal + H+ + NADPH -> pmet_y000168 in the cytoplasm. aldehyde dehydrogenase (2-methylbutanol, NADP) (arm), encoded by YALI0A15906g or YALI0B07117g or YALI0B21780g or YALI0C09119g or YALI0C13508g or YALI0D04092g or YALI0E18348g or YALI0F06974g or YALI0F18590g.
- 1.8624e-05 prot_Q6CGV3 + pmet_y000168 -> 2-methylbutanol + NADP(+) in the cytoplasm. aldehyde dehydrogenase (2-methylbutanol, NADP) (No1), encoded by YALI0A15906g.
- acetaldehyde + H2O + NADP(+) -> pmet_y000173 in the cytoplasm. aldehyde dehydrogenase (acetaldehyde, NADP) (arm), encoded by YALI0C03025g or YALI0D07942g or YALI0E00264g or YALI0F04444g.
- 1.41e-05 prot_Q6CD79 + pmet_y000173 -> acetate + 2 H+ + NADPH in the cytoplasm. aldehyde dehydrogenase (acetaldehyde, NADP) (No1), encoded by YALI0C03025g.
- acetate + ATP + coenzyme A + 2.9551e-08 prot_Q6C2Q5 -> acetyl-CoA + AMP + diphosphate in the cytoplasm. acetyl-CoA synthetase (No1), encoded by YALI0F05962g.
- 7.7375e-06 prot_Q6C9V7 + pmet_y000173 -> acetate + 2 H+ + NADPH in the cytoplasm. aldehyde dehydrogenase (acetaldehyde, NADP) (No2), encoded by YALI0D07942g.
- 1.41e-05 prot_Q6C7J6 + pmet_y000173 -> acetate + 2 H+ + NADPH in the cytoplasm. aldehyde dehydrogenase (acetaldehyde, NADP) (No3), encoded by YALI0E00264g.
- 7.7375e-06 prot_Q6C2W9 + pmet_y000173 -> acetate + 2 H+ + NADPH in the cytoplasm. aldehyde dehydrogenase (acetaldehyde, NADP) (No4), encoded by YALI0F04444g.
- H2O + indol-3-ylacetaldehyde + NADP(+) -> pmet_y000177 in the cytoplasm. aldehyde dehydrogenase (indole-3-acetaldehyde, NADP) (arm), encoded by YALI0C03025g or YALI0D07942g or YALI0E00264g or YALI0F04444g.
- 4.1152e-06 prot_Q6CD79 + pmet_y000177 -> 2 H+ + indole-3-acetate + NADPH in the cytoplasm. aldehyde dehydrogenase (indole-3-acetaldehyde, NADP) (No1), encoded by YALI0C03025g.
- 5.2411e-06 prot_Q6C9V7 + pmet_y000177 -> 2 H+ + indole-3-acetate + NADPH in the cytoplasm. aldehyde dehydrogenase (indole-3-acetaldehyde, NADP) (No2), encoded by YALI0D07942g.
- 4.1152e-06 prot_Q6C7J6 + pmet_y000177 -> 2 H+ + indole-3-acetate + NADPH in the cytoplasm. aldehyde dehydrogenase (indole-3-acetaldehyde, NADP) (No3), encoded by YALI0E00264g.
- 5.2411e-06 prot_Q6C2W9 + pmet_y000177 -> 2 H+ + indole-3-acetate + NADPH in the cytoplasm. aldehyde dehydrogenase (indole-3-acetaldehyde, NADP) (No4), encoded by YALI0F04444g.
- 1.8624e-05 prot_Q6CFG7 + pmet_y000168 -> 2-methylbutanol + NADP(+) in the cytoplasm. aldehyde dehydrogenase (2-methylbutanol, NADP) (No2), encoded by YALI0B07117g.
- 1.8624e-05 prot_Q6CDR7 + pmet_y000168 -> 2-methylbutanol + NADP(+) in the cytoplasm. aldehyde dehydrogenase (2-methylbutanol, NADP) (No3), encoded by YALI0B21780g.
- 1.8624e-05 prot_Q6CCI5 + pmet_y000168 -> 2-methylbutanol + NADP(+) in the cytoplasm. aldehyde dehydrogenase (2-methylbutanol, NADP) (No4), encoded by YALI0C09119g.
- 1.8624e-05 prot_Q6CC16 + pmet_y000168 -> 2-methylbutanol + NADP(+) in the cytoplasm. aldehyde dehydrogenase (2-methylbutanol, NADP) (No5), encoded by YALI0C13508g.
- 1.8624e-05 prot_Q6CAC3 + pmet_y000168 -> 2-methylbutanol + NADP(+) in the cytoplasm. aldehyde dehydrogenase (2-methylbutanol, NADP) (No6), encoded by YALI0D04092g.
- 1.8624e-05 prot_Q6C5G1 + pmet_y000168 -> 2-methylbutanol + NADP(+) in the cytoplasm. aldehyde dehydrogenase (2-methylbutanol, NADP) (No7), encoded by YALI0E18348g.
- 1.8624e-05 prot_Q6C2L0 + pmet_y000168 -> 2-methylbutanol + NADP(+) in the cytoplasm. aldehyde dehydrogenase (2-methylbutanol, NADP) (No8), encoded by YALI0F06974g.
- 1.8624e-05 prot_Q6C177 + pmet_y000168 -> 2-methylbutanol + NADP(+) in the cytoplasm. aldehyde dehydrogenase (2-methylbutanol, NADP) (No9), encoded by YALI0F18590g.
- 1.3419e-06 prot_Q6C9L5 + pmet_y000064 -> 2-methylbutanal + carbon dioxide in the cytoplasm. 3-methyl-2-oxopentanoate decarboxylase (No2), encoded by YALI0D10131g.
- 4-methyl-2-oxopentanoate + H+ + 1.3419e-06 prot_Q6C9L5 -> 3-methylbutanal + carbon dioxide in the cytoplasm. 4-methyl-2-oxopentanoate decarboxylase (No1), encoded by YALI0D10131g.
- 3-methylbutanal + H+ + NADH + 3.1281e-05 prot_F2Z678 -> isoamylol + NAD in the cytoplasm. aldehyde dehydrogenase (isoamyl alcohol, NAD) (No1), no gene assigned.
- ATP [nucleus] + coenzyme A [nucleus] + acetate [nucleus] + 2.9551e-08 prot_Q6C2Q5 [cytoplasm] -> acetyl-CoA [nucleus] + AMP [nucleus] + diphosphate [nucleus]. acetyl-CoA synthetase nuclear (No1), encoded by YALI0F05962g.
- acetaldehyde [mitochondrion] + H+ [mitochondrion] + NADH [mitochondrion] + 9.8155e-07 prot_F2Z678 [cytoplasm] -> ethanol [mitochondrion] + NAD [mitochondrion]. mitochondrial alcohol dehydrogenase (No1), no gene assigned.
- 2-methylbutanal [mitochondrion] + H+ [mitochondrion] + NADH [mitochondrion] + 3.1281e-05 prot_F2Z678 [cytoplasm] -> 2-methylbutanol [mitochondrion] + NAD [mitochondrion]. aldehyde dehydrogenase (2-methylbutanol, NAD) (No1), no gene assigned.
- H+ + NADH + phenylacetaldehyde + 3.1281e-05 prot_F2Z678 -> 2-phenylethanol + NAD in the cytoplasm. aldehyde dehydrogenase (2-phenylethanol, NAD) (No1), no gene assigned.
- H+ [mitochondrion] + NADH [mitochondrion] + phenylacetaldehyde [mitochondrion] + 3.1281e-05 prot_F2Z678 [cytoplasm] -> 2-phenylethanol [mitochondrion] + NAD [mitochondrion]. aldehyde dehydrogenase (2-phenylethanol, NAD) (No1), no gene assigned.
- H2O + NAD + 3-aminopropanal -> pmet_y000172 in the cytoplasm. aldehyde dehydrogenase (3-aminopropanal, NAD) (arm), encoded by YALI0C03025g or YALI0D07942g or YALI0E00264g or YALI0F04444g.
- pmet_y000172 + 4.1152e-06 prot_Q6CD79 -> beta-alanine + 2 H+ + NADH in the cytoplasm. aldehyde dehydrogenase (3-aminopropanal, NAD) (No1), encoded by YALI0C03025g.
- pmet_y000172 + 5.2411e-06 prot_Q6C9V7 -> beta-alanine + 2 H+ + NADH in the cytoplasm. aldehyde dehydrogenase (3-aminopropanal, NAD) (No2), encoded by YALI0D07942g.
- pmet_y000172 + 4.1152e-06 prot_Q6C7J6 -> beta-alanine + 2 H+ + NADH in the cytoplasm. aldehyde dehydrogenase (3-aminopropanal, NAD) (No3), encoded by YALI0E00264g.
- pmet_y000172 + 5.2411e-06 prot_Q6C2W9 -> beta-alanine + 2 H+ + NADH in the cytoplasm. aldehyde dehydrogenase (3-aminopropanal, NAD) (No4), encoded by YALI0F04444g.
- acetaldehyde + H2O + NAD -> pmet_y000174 in the mitochondrion. aldehyde dehydrogenase (acetylaldehyde, NAD) (arm), encoded by YALI0C03025g or YALI0D07942g or YALI0E00264g or YALI0F04444g.
- 1.41e-05 prot_Q6CD79 [cytoplasm] + pmet_y000174 [mitochondrion] -> acetate [mitochondrion] + 2 H+ [mitochondrion] + NADH [mitochondrion]. aldehyde dehydrogenase (acetylaldehyde, NAD) (No1), encoded by YALI0C03025g.
- acetate [mitochondrion] + ATP [mitochondrion] + coenzyme A [mitochondrion] + 2.9551e-08 prot_Q6C2Q5 [cytoplasm] -> acetyl-CoA [mitochondrion] + AMP [mitochondrion] + diphosphate [mitochondrion]. acetyl-CoA synthetase (No1), encoded by YALI0F05962g.
- 7.7375e-06 prot_Q6C9V7 [cytoplasm] + pmet_y000174 [mitochondrion] -> acetate [mitochondrion] + 2 H+ [mitochondrion] + NADH [mitochondrion]. aldehyde dehydrogenase (acetylaldehyde, NAD) (No2), encoded by YALI0D07942g.
- 1.41e-05 prot_Q6C7J6 [cytoplasm] + pmet_y000174 [mitochondrion] -> acetate [mitochondrion] + 2 H+ [mitochondrion] + NADH [mitochondrion]. aldehyde dehydrogenase (acetylaldehyde, NAD) (No3), encoded by YALI0E00264g.
- 7.7375e-06 prot_Q6C2W9 [cytoplasm] + pmet_y000174 [mitochondrion] -> acetate [mitochondrion] + 2 H+ [mitochondrion] + NADH [mitochondrion]. aldehyde dehydrogenase (acetylaldehyde, NAD) (No4), encoded by YALI0F04444g.
- acetaldehyde + H2O + NADP(+) -> pmet_y000175 in the mitochondrion. aldehyde dehydrogenase (acetylaldehyde, NADP) (arm), encoded by YALI0C03025g or YALI0D07942g or YALI0E00264g or YALI0F04444g.
- 1.41e-05 prot_Q6CD79 [cytoplasm] + pmet_y000175 [mitochondrion] -> acetate [mitochondrion] + 2 H+ [mitochondrion] + NADPH [mitochondrion]. aldehyde dehydrogenase (acetylaldehyde, NADP) (No1), encoded by YALI0C03025g.
- 7.7375e-06 prot_Q6C9V7 [cytoplasm] + pmet_y000175 [mitochondrion] -> acetate [mitochondrion] + 2 H+ [mitochondrion] + NADPH [mitochondrion]. aldehyde dehydrogenase (acetylaldehyde, NADP) (No2), encoded by YALI0D07942g.
- 1.41e-05 prot_Q6C7J6 [cytoplasm] + pmet_y000175 [mitochondrion] -> acetate [mitochondrion] + 2 H+ [mitochondrion] + NADPH [mitochondrion]. aldehyde dehydrogenase (acetylaldehyde, NADP) (No3), encoded by YALI0E00264g.
- 7.7375e-06 prot_Q6C2W9 [cytoplasm] + pmet_y000175 [mitochondrion] -> acetate [mitochondrion] + 2 H+ [mitochondrion] + NADPH [mitochondrion]. aldehyde dehydrogenase (acetylaldehyde, NADP) (No4), encoded by YALI0F04444g.
- H2O + indol-3-ylacetaldehyde + NAD -> pmet_y000176 in the mitochondrion. aldehyde dehydrogenase (indole-3-acetaldehyde, NAD) (arm), encoded by YALI0C03025g or YALI0D07942g or YALI0E00264g or YALI0F04444g.
- 4.1152e-06 prot_Q6CD79 [cytoplasm] + pmet_y000176 [mitochondrion] -> 2 H+ [mitochondrion] + indole-3-acetate [mitochondrion] + NADH [mitochondrion]. aldehyde dehydrogenase (indole-3-acetaldehyde, NAD) (No1), encoded by YALI0C03025g.
- 5.2411e-06 prot_Q6C9V7 [cytoplasm] + pmet_y000176 [mitochondrion] -> 2 H+ [mitochondrion] + indole-3-acetate [mitochondrion] + NADH [mitochondrion]. aldehyde dehydrogenase (indole-3-acetaldehyde, NAD) (No2), encoded by YALI0D07942g.
- 4.1152e-06 prot_Q6C7J6 [cytoplasm] + pmet_y000176 [mitochondrion] -> 2 H+ [mitochondrion] + indole-3-acetate [mitochondrion] + NADH [mitochondrion]. aldehyde dehydrogenase (indole-3-acetaldehyde, NAD) (No3), encoded by YALI0E00264g.
- 5.2411e-06 prot_Q6C2W9 [cytoplasm] + pmet_y000176 [mitochondrion] -> 2 H+ [mitochondrion] + indole-3-acetate [mitochondrion] + NADH [mitochondrion]. aldehyde dehydrogenase (indole-3-acetaldehyde, NAD) (No4), encoded by YALI0F04444g.
- H2O + indol-3-ylacetaldehyde + NADP(+) -> pmet_y000178 in the mitochondrion. aldehyde dehydrogenase (indole-3-acetaldehyde, NADP) (arm), encoded by YALI0C03025g or YALI0D07942g or YALI0E00264g or YALI0F04444g.
- 4.1152e-06 prot_Q6CD79 [cytoplasm] + pmet_y000178 [mitochondrion] -> 2 H+ [mitochondrion] + indole-3-acetate [mitochondrion] + NADPH [mitochondrion]. aldehyde dehydrogenase (indole-3-acetaldehyde, NADP) (No1), encoded by YALI0C03025g.
- 5.2411e-06 prot_Q6C9V7 [cytoplasm] + pmet_y000178 [mitochondrion] -> 2 H+ [mitochondrion] + indole-3-acetate [mitochondrion] + NADPH [mitochondrion]. aldehyde dehydrogenase (indole-3-acetaldehyde, NADP) (No2), encoded by YALI0D07942g.
- 4.1152e-06 prot_Q6C7J6 [cytoplasm] + pmet_y000178 [mitochondrion] -> 2 H+ [mitochondrion] + indole-3-acetate [mitochondrion] + NADPH [mitochondrion]. aldehyde dehydrogenase (indole-3-acetaldehyde, NADP) (No3), encoded by YALI0E00264g.
- 5.2411e-06 prot_Q6C2W9 [cytoplasm] + pmet_y000178 [mitochondrion] -> 2 H+ [mitochondrion] + indole-3-acetate [mitochondrion] + NADPH [mitochondrion]. aldehyde dehydrogenase (indole-3-acetaldehyde, NADP) (No4), encoded by YALI0F04444g.
- 3-methylbutanal [mitochondrion] + H+ [mitochondrion] + NADH [mitochondrion] + 3.1281e-05 prot_F2Z678 [cytoplasm] -> isoamylol [mitochondrion] + NAD [mitochondrion]. aldehyde dehydrogenase (isoamyl alcohol, NAD) (No1), no gene assigned.
- H+ [mitochondrion] + isobutyraldehyde [mitochondrion] + NADH [mitochondrion] + 3.1281e-05 prot_F2Z678 [cytoplasm] -> isobutanol [mitochondrion] + NAD [mitochondrion]. aldehyde dehydrogenase (isobutyl alcohol, NAD) (No1), no gene assigned.
- H2O + NAD + phenylacetaldehyde -> pmet_y000185 in the cytoplasm. aldehyde dehydrogenase (phenylacetaldehyde, NAD) (arm), encoded by YALI0C03025g or YALI0D07942g or YALI0E00264g or YALI0F04444g.
- 5.5556e-06 prot_Q6CD79 + pmet_y000185 -> 2 H+ + NADH + phenylacetic acid in the cytoplasm. aldehyde dehydrogenase (phenylacetaldehyde, NAD) (No1), encoded by YALI0C03025g.
- 5.2411e-06 prot_Q6C9V7 + pmet_y000185 -> 2 H+ + NADH + phenylacetic acid in the cytoplasm. aldehyde dehydrogenase (phenylacetaldehyde, NAD) (No2), encoded by YALI0D07942g.
- 5.5556e-06 prot_Q6C7J6 + pmet_y000185 -> 2 H+ + NADH + phenylacetic acid in the cytoplasm. aldehyde dehydrogenase (phenylacetaldehyde, NAD) (No3), encoded by YALI0E00264g.
- 5.2411e-06 prot_Q6C2W9 + pmet_y000185 -> 2 H+ + NADH + phenylacetic acid in the cytoplasm. aldehyde dehydrogenase (phenylacetaldehyde, NAD) (No4), encoded by YALI0F04444g.
- H+ [mitochondrion] + indol-3-ylacetaldehyde [mitochondrion] + NADH [mitochondrion] + 3.1281e-05 prot_F2Z678 [cytoplasm] -> NAD [mitochondrion] + tryptophol [mitochondrion]. aldehyde dehydrogenase (tryptophol, NAD) (No1), no gene assigned.
- 4-aminobutanal + H2O + NAD -> pmet_y000201 in the mitochondrion. Aminobutyraldehyde dehydrogenase (arm), encoded by YALI0C03025g or YALI0D07942g or YALI0E00264g or YALI0F04444g.
- 4.1152e-06 prot_Q6CD79 [cytoplasm] + pmet_y000201 [mitochondrion] -> gamma-aminobutyrate [mitochondrion] + 2 H+ [mitochondrion] + NADH [mitochondrion]. Aminobutyraldehyde dehydrogenase (No1), encoded by YALI0C03025g.
- 5.2411e-06 prot_Q6C9V7 [cytoplasm] + pmet_y000201 [mitochondrion] -> gamma-aminobutyrate [mitochondrion] + 2 H+ [mitochondrion] + NADH [mitochondrion]. Aminobutyraldehyde dehydrogenase (No2), encoded by YALI0D07942g.
- 4.1152e-06 prot_Q6C7J6 [cytoplasm] + pmet_y000201 [mitochondrion] -> gamma-aminobutyrate [mitochondrion] + 2 H+ [mitochondrion] + NADH [mitochondrion]. Aminobutyraldehyde dehydrogenase (No3), encoded by YALI0E00264g.
- 5.2411e-06 prot_Q6C2W9 [cytoplasm] + pmet_y000201 [mitochondrion] -> gamma-aminobutyrate [mitochondrion] + 2 H+ [mitochondrion] + NADH [mitochondrion]. Aminobutyraldehyde dehydrogenase (No4), encoded by YALI0F04444g.
- formaldehyde + glutathione + NAD + 0.00021701 prot_Q6C297 -> H+ + NADH + S-formylglutathione in the cytoplasm. formaldehyde dehydrogenase (No1), encoded by YALI0F09603g.
- L-glycine [mitochondrion] + NAD [mitochondrion] + THF [mitochondrion] + 3.0899e-07 prot_Q6C340 [cytoplasm] + 3.0899e-07 prot_Q6C7J7 [cytoplasm] + 3.0899e-07 prot_Q6C8C6 [cytoplasm] + 3.0899e-07 prot_Q6CHE0 [cytoplasm] -> 5,10-methylenetetrahydrofolate [mitochondrion] + ammonium [mitochondrion] + carbon dioxide [mitochondrion] + NADH [mitochondrion]. glycine cleavage system (No1), encoded by YALI0E00242g and YALI0F02849g and YALI0D20768g and YALI0A09856g.
- ATP + D-fructose + 4.4587e-06 prot_F2Z672 -> ADP + D-fructose 6-phosphate + H+ in the cytoplasm. hexokinase (D-fructose:ATP) (No1), encoded by YALI0B22308g.
- ATP + D-fructose 6-phosphate + 7.78089e-07 prot_P59680 -> ADP + D-fructose 1,6-bisphosphate + H+ in the cytoplasm. phosphofructokinase (No1), encoded by YALI0D16357g.
- D-fructose 1,6-bisphosphate + H2O + 5.6689e-05 prot_Q6CGV1 -> D-fructose 6-phosphate + phosphate in the cytoplasm. fructose-bisphosphatase (No1), encoded by YALI0A15972g.
- D-fructose 6-phosphate + 4.2735e-07 prot_Q6C2I1 -> D-glucose 6-phosphate in the cytoplasm. glucose-6-phosphate isomerase (reversible) (No1), encoded by YALI0F07711g.
- D-glucose 6-phosphate + 2.7778e-07 prot_Q6C2I1 -> D-fructose 6-phosphate in the cytoplasm. glucose-6-phosphate isomerase (No1), encoded by YALI0F07711g.
- D-glucose 6-phosphate + 0.00037538 prot_Q6C7B8 -> D-glucose 1-phosphate in the cytoplasm. phosphoglucomutase (No1), encoded by YALI0E02090g.
- D-glucose 1-phosphate + 0.00037538 prot_Q6C7B8 -> D-glucose 6-phosphate in the cytoplasm. phosphoglucomutase (reversible) (No1), encoded by YALI0E02090g.
- D-fructose 1,6-bisphosphate + 6.0386e-06 prot_Q6C4K5 -> dihydroxyacetone phosphate + glyceraldehyde 3-phosphate in the cytoplasm. fructose-bisphosphate aldolase (No1), encoded by YALI0E26004g.
- dihydroxyacetone phosphate + 5.5556e-07 prot_Q6C2T9 -> glyceraldehyde 3-phosphate in the cytoplasm. triose-phosphate isomerase (No1), encoded by YALI0F05214g.
- glyceraldehyde 3-phosphate + NAD + phosphate + 1.18708e-06 prot_Q6CCU7 -> 1,3-bisphospho-D-glycerate + H+ + NADH in the cytoplasm. glyceraldehyde-3-phosphate dehydrogenase (No1), encoded by YALI0C06369g.
- 1,3-bisphospho-D-glycerate + 5.2411e-07 prot_Q6CFX7 -> 2,3-bisphospho-D-glyceric acid + H+ in the cytoplasm. diphosphoglyceromutase (No1), encoded by YALI0B02728g.
- 2,3-bisphospho-D-glyceric acid + H+ + 5.2411e-07 prot_Q6CFX7 -> 1,3-bisphospho-D-glycerate in the cytoplasm. diphosphoglyceromutase (reversible) (No1), encoded by YALI0B02728g.
- 1,3-bisphospho-D-glycerate + ADP + 2.8842e-07 prot_P29407 -> 3-phosphoglycerate + ATP in the cytoplasm. phosphoglycerate kinase (No1), encoded by YALI0D12400g.
- 3-phosphoglycerate + 5.2411e-07 prot_Q6CFX7 -> 2-phospho-D-glyceric acid in the cytoplasm. phosphoglycerate mutase (No1), encoded by YALI0B02728g.
- 2-phospho-D-glyceric acid + 1.2077e-06 prot_Q6C1F3 -> H2O + phosphoenolpyruvate in the cytoplasm. enolase (No1), encoded by YALI0F16819g.
- ADP + H+ + phosphoenolpyruvate + 1.1973e-06 prot_P30614 -> ATP + pyruvate in the cytoplasm. pyruvate kinase (No1), encoded by YALI0F09185g.
- H+ + pyruvate -> pmet_y000959 in the cytoplasm. pyruvate decarboxylase (arm), encoded by YALI0D06930g or YALI0D10131g.
- 1.3419e-06 prot_Q6CA04 + pmet_y000959 -> acetaldehyde + carbon dioxide in the cytoplasm. pyruvate decarboxylase (No1), encoded by YALI0D06930g.
- 2 acetaldehyde -> pmet_y000095 in the cytoplasm. acetaldehyde condensation (arm), encoded by YALI0D06930g or YALI0D10131g.
- 1.3419e-06 prot_Q6CA04 + pmet_y000095 -> (R)-acetoin in the cytoplasm. acetaldehyde condensation (No1), encoded by YALI0D06930g.
- 1.3419e-06 prot_Q6C9L5 + pmet_y000095 -> (R)-acetoin in the cytoplasm. acetaldehyde condensation (No2), encoded by YALI0D10131g.
- acetaldehyde + H+ + pyruvate -> pmet_y000960 in the cytoplasm. pyruvate decarboxylase (acetoin-forming) (arm), encoded by YALI0D06930g or YALI0D10131g.
- 1.3419e-06 prot_Q6CA04 + pmet_y000960 -> (R)-acetoin + carbon dioxide in the cytoplasm. pyruvate decarboxylase (acetoin-forming) (No1), encoded by YALI0D06930g.
- 1.3419e-06 prot_Q6C9L5 + pmet_y000960 -> (R)-acetoin + carbon dioxide in the cytoplasm. pyruvate decarboxylase (acetoin-forming) (No2), encoded by YALI0D10131g.
- acetaldehyde + H+ + NADH + 9.8155e-07 prot_F2Z678 -> ethanol + NAD in the cytoplasm. alcohol dehydrogenase, (acetaldehyde to ethanol) (No1), no gene assigned.
- ethanol + NAD + 3.1023e-07 prot_F2Z678 -> acetaldehyde + H+ + NADH in the cytoplasm. alcohol dehydrogenase (ethanol to acetaldehyde) (No1), no gene assigned.
- acetaldehyde + H2O + NAD -> pmet_y002116 in the cytoplasm. acetaldehyde dehydrogenase (arm), encoded by YALI0C03025g or YALI0D07942g or YALI0E00264g or YALI0F04444g.
- 1.41e-05 prot_Q6CD79 + pmet_y002116 -> acetate + H+ + NADH in the cytoplasm. acetaldehyde dehydrogenase (No1), encoded by YALI0C03025g.
- 7.7375e-06 prot_Q6C9V7 + pmet_y002116 -> acetate + H+ + NADH in the cytoplasm. acetaldehyde dehydrogenase (No2), encoded by YALI0D07942g.
- 1.41e-05 prot_Q6C7J6 + pmet_y002116 -> acetate + H+ + NADH in the cytoplasm. acetaldehyde dehydrogenase (No3), encoded by YALI0E00264g.
- 7.7375e-06 prot_Q6C2W9 + pmet_y002116 -> acetate + H+ + NADH in the cytoplasm. acetaldehyde dehydrogenase (No4), encoded by YALI0F04444g.
- 1.3419e-06 prot_Q6C9L5 + pmet_y000959 -> acetaldehyde + carbon dioxide in the cytoplasm. pyruvate decarboxylase (No2), encoded by YALI0D10131g.
- H2O + phosphoenolpyruvate + 8.1531e-06 prot_Q6C1F3 -> 2-phospho-D-glyceric acid in the cytoplasm. enolase (reversible) (No1), encoded by YALI0F16819g.
- 2-phospho-D-glyceric acid + 5.2411e-07 prot_Q6CFX7 -> 3-phosphoglycerate in the cytoplasm. phosphoglycerate mutase (reversible) (No1), encoded by YALI0B02728g.
- 3-phosphoglycerate + ATP + 7.8468e-07 prot_P29407 -> 1,3-bisphospho-D-glycerate + ADP in the cytoplasm. phosphoglycerate kinase (reversible) (No1), encoded by YALI0D12400g.
- 1,3-bisphospho-D-glycerate + H+ + NADH + 1.18708e-06 prot_Q6CCU7 -> glyceraldehyde 3-phosphate + NAD + phosphate in the cytoplasm. glyceraldehyde-3-phosphate dehydrogenase (reversible) (No1), encoded by YALI0C06369g.
- dihydroxyacetone phosphate + glyceraldehyde 3-phosphate + 0.13889 prot_Q6C4K5 -> D-fructose 1,6-bisphosphate in the cytoplasm. fructose-bisphosphate aldolase (reversible) (No1), encoded by YALI0E26004g.
- glyceraldehyde 3-phosphate + 1.6633e-08 prot_Q6C2T9 -> dihydroxyacetone phosphate in the cytoplasm. triose-phosphate isomerase (reversible) (No1), encoded by YALI0F05214g.
- D-glyceraldehyde + dihydroxyacetone phosphate + 0.13889 prot_Q6C4K5 -> D-fructose 1-phosphate in the cytoplasm. D-fructose 1-phosphate D-glyceraldehyde-3-phosphate-lyase (reversible) (No1), encoded by YALI0E26004g.
- D-fructose 1-phosphate + 4.5687e-05 prot_Q6C4K5 -> D-glyceraldehyde + dihydroxyacetone phosphate in the cytoplasm. D-fructose 1-phosphate D-glyceraldehyde-3-phosphate-lyase (No1), encoded by YALI0E26004g.
- D-erythrose 4-phosphate + dihydroxyacetone phosphate + 0.13889 prot_Q6C4K5 -> sedoheptulose 1,7-bisphosphate in the cytoplasm. sedoheptulose 1,7-bisphosphate D-glyceraldehyde-3-phosphate-lyase (reversible) (No1), encoded by YALI0E26004g.
- sedoheptulose 1,7-bisphosphate + 0.092593 prot_Q6C4K5 -> D-erythrose 4-phosphate + dihydroxyacetone phosphate in the cytoplasm. sedoheptulose 1,7-bisphosphate D-glyceraldehyde-3-phosphate-lyase (No1), encoded by YALI0E26004g.
- sedoheptulose 1,7-bisphosphate + 6.4004e-07 prot_Q6C9Q2 -> phosphate + sedoheptulose 7-phosphate in the cytoplasm. sedoheptulose bisphosphatase (No1), encoded by YALI0D09229g.
- ATP + sedoheptulose 7-phosphate + 7.78089e-07 prot_P59680 -> ADP + H+ + sedoheptulose 1,7-bisphosphate in the cytoplasm. phosphofructokinase (s7p) (No1), encoded by YALI0D16357g.
- ATP + D-glucose -> pmet_y000534 in the cytoplasm. hexokinase (D-glucose:ATP) (arm), encoded by YALI0B22308g or YALI0E15488g.
- 0.00016633 prot_F2Z672 + pmet_y000534 -> ADP + D-glucose 6-phosphate + H+ in the cytoplasm. hexokinase (D-glucose:ATP) (No1), encoded by YALI0B22308g.
- pmet_y000534 + 2.31481e-06 prot_Q6C5S9 -> ADP + D-glucose 6-phosphate + H+ in the cytoplasm. hexokinase (D-glucose:ATP) (No2), encoded by YALI0E15488g.
- ATP + D-mannose + 4.4587e-06 prot_F2Z672 -> ADP + D-mannose 6-phosphate + H+ in the cytoplasm. hexokinase (D-mannose:ATP) (No1), encoded by YALI0B22308g.
- H+ + indole-3-pyruvate -> pmet_y000567 in the cytoplasm. indole-3-pyruvate decarboxylase (arm), encoded by YALI0D06930g or YALI0D10131g.
- 1.3419e-06 prot_Q6CA04 + pmet_y000567 -> carbon dioxide + indol-3-ylacetaldehyde in the cytoplasm. indole-3-pyruvate decarboxylase (No1), encoded by YALI0D06930g.
- H+ + indol-3-ylacetaldehyde + NADH + 3.1281e-05 prot_F2Z678 -> NAD + tryptophol in the cytoplasm. aldehyde dehydrogenase (tryptophol, NAD) (No1), no gene assigned.
- 1.3419e-06 prot_Q6C9L5 + pmet_y000567 -> carbon dioxide + indol-3-ylacetaldehyde in the cytoplasm. indole-3-pyruvate decarboxylase (No2), encoded by YALI0D10131g.
- ATP + oxaloacetate + 7.3099e-06 prot_Q6CBN4 -> ADP + carbon dioxide + phosphoenolpyruvate in the cytoplasm. phosphoenolpyruvate carboxykinase (No1), encoded by YALI0C16995g.
- coenzyme A [mitochondrion] + NAD [mitochondrion] + pyruvate [mitochondrion] + 3.9739e-06 prot_Q6C8C6 [cytoplasm] + 3.9739e-06 prot_Q6C0Y7 [cytoplasm] + 3.9739e-06 prot_Q6C4G4 [cytoplasm] + 3.9739e-06 prot_Q6C812 [cytoplasm] + 3.9739e-06 prot_Q6CF67 [cytoplasm] -> acetyl-CoA [mitochondrion] + carbon dioxide [mitochondrion] + NADH [mitochondrion]. pyruvate dehydrogenase (No1), encoded by YALI0E27005g and YALI0F20702g and YALI0D20768g and YALI0B09845g and YALI0D23683g.
- 5,10-methenyl-THF [mitochondrion] + H2O [mitochondrion] + 3.0899e-07 prot_Q6C340 [cytoplasm] + 3.0899e-07 prot_Q6C7J7 [cytoplasm] + 3.0899e-07 prot_Q6C8C6 [cytoplasm] + 3.0899e-07 prot_Q6CHE0 [cytoplasm] -> 5-formyltetrahydrofolic acid [mitochondrion] + H+ [mitochondrion]. tetrahydrofolate aminomethyltransferase (No1), encoded by YALI0E00242g and YALI0F02849g and YALI0D20768g and YALI0A09856g.
- H+ [mitochondrion] + L-glycine [mitochondrion] + lipoamide [mitochondrion] + 4.2801e-07 prot_Q6C340 [cytoplasm] + 4.2801e-07 prot_Q6C7J7 [cytoplasm] + 4.2801e-07 prot_Q6C8C6 [cytoplasm] + 4.2801e-07 prot_Q6CHE0 [cytoplasm] -> carbon dioxide [mitochondrion] + S(8)-aminomethyldihydrolipoamide [mitochondrion]. glycine-cleavage complex (lipoamide) (No1), encoded by YALI0E00242g and YALI0F02849g and YALI0D20768g and YALI0A09856g.
- S(8)-aminomethyldihydrolipoamide [mitochondrion] + THF [mitochondrion] + 3.0899e-07 prot_Q6C340 [cytoplasm] + 3.0899e-07 prot_Q6C7J7 [cytoplasm] + 3.0899e-07 prot_Q6C8C6 [cytoplasm] + 3.0899e-07 prot_Q6CHE0 [cytoplasm] -> 5,10-methylenetetrahydrofolate [mitochondrion] + ammonium [mitochondrion] + dihydrolipoamide [mitochondrion]. glycine-cleavage system (lipoamide) (No1), encoded by YALI0E00242g and YALI0F02849g and YALI0D20768g and YALI0A09856g.
- dihydrolipoamide [mitochondrion] + NAD [mitochondrion] + 3.0899e-07 prot_Q6C340 [cytoplasm] + 3.0899e-07 prot_Q6C7J7 [cytoplasm] + 3.0899e-07 prot_Q6C8C6 [cytoplasm] + 3.0899e-07 prot_Q6CHE0 [cytoplasm] -> H+ [mitochondrion] + lipoamide [mitochondrion] + NADH [mitochondrion]. glycine-cleavage complex (lipoamide) (No1), encoded by YALI0E00242g and YALI0F02849g and YALI0D20768g and YALI0A09856g.
- 2-oxoglutarate [mitochondrion] + H+ [mitochondrion] + lipoamide [mitochondrion] + 4.2801e-07 prot_Q6C8C6 [cytoplasm] + 4.2801e-07 prot_Q6C3M8 [cytoplasm] + 4.2801e-07 prot_Q6C5L8 [cytoplasm] -> carbon dioxide [mitochondrion] + S(8)-succinyldihydrolipoamide [mitochondrion]. oxoglutarate dehydrogenase (lipoamide) (No1), encoded by YALI0E16929g and YALI0D20768g and YALI0E33517g.
- coenzyme A [mitochondrion] + S(8)-succinyldihydrolipoamide [mitochondrion] + 3.0899e-07 prot_Q6C8C6 [cytoplasm] + 3.0899e-07 prot_Q6C3M8 [cytoplasm] + 3.0899e-07 prot_Q6C5L8 [cytoplasm] -> dihydrolipoamide [mitochondrion] + succinyl-CoA [mitochondrion]. oxoglutarate dehydrogenase (dihydrolipoamide S-succinyltransferase) (No1), encoded by YALI0E16929g and YALI0D20768g and YALI0E33517g.
- H+ [mitochondrion] + L-glycine [mitochondrion] + lipoylprotein [mitochondrion] + 3.0899e-07 prot_Q6C340 [cytoplasm] + 3.0899e-07 prot_Q6C7J7 [cytoplasm] + 3.0899e-07 prot_Q6C8C6 [cytoplasm] + 3.0899e-07 prot_Q6CHE0 [cytoplasm] -> carbon dioxide [mitochondrion] + S(8)-aminomethyldihydrolipoylprotein [mitochondrion]. glycine-cleavage complex (lipoylprotein) (No1), encoded by YALI0E00242g and YALI0F02849g and YALI0D20768g and YALI0A09856g.
- S(8)-aminomethyldihydrolipoylprotein [mitochondrion] + THF [mitochondrion] + 3.0899e-07 prot_Q6C340 [cytoplasm] + 3.0899e-07 prot_Q6C7J7 [cytoplasm] + 3.0899e-07 prot_Q6C8C6 [cytoplasm] + 3.0899e-07 prot_Q6CHE0 [cytoplasm] -> 5,10-methylenetetrahydrofolate [mitochondrion] + ammonium [mitochondrion] + dihydrolipoylprotein [mitochondrion]. glycine-cleavage complex (lipoylprotein) (No1), encoded by YALI0E00242g and YALI0F02849g and YALI0D20768g and YALI0A09856g.
- dihydrolipoylprotein [mitochondrion] + NAD [mitochondrion] + 3.0899e-07 prot_Q6C340 [cytoplasm] + 3.0899e-07 prot_Q6C7J7 [cytoplasm] + 3.0899e-07 prot_Q6C8C6 [cytoplasm] + 3.0899e-07 prot_Q6CHE0 [cytoplasm] -> H+ [mitochondrion] + lipoylprotein [mitochondrion] + NADH [mitochondrion]. glycine-cleavage complex (lipoylprotein) (No1), encoded by YALI0E00242g and YALI0F02849g and YALI0D20768g and YALI0A09856g.
- alpha-D-ribose 1-phosphate -> pmet_y000907 in the cytoplasm. phosphopentomutase (arm), encoded by YALI0E02090g or YALI0E02244g.
- 0.00037538 prot_Q6C7B8 + pmet_y000907 -> ribose-5-phosphate in the cytoplasm. phosphopentomutase (No1), encoded by YALI0E02090g.
- ribose-5-phosphate -> pmet_y000907_REV in the cytoplasm. phosphopentomutase (reversible) (arm), encoded by YALI0E02090g or YALI0E02244g.
- 0.00037538 prot_Q6C7B8 + pmet_y000907_REV -> alpha-D-ribose 1-phosphate in the cytoplasm. phosphopentomutase (reversible) (No1), encoded by YALI0E02090g.
- 0.00037538 prot_Q6C7B1 + pmet_y000907_REV -> alpha-D-ribose 1-phosphate in the cytoplasm. phosphopentomutase (reversible) (No2), encoded by YALI0E02244g.
- pmet_y000907 + 0.00037538 prot_Q6C7B1 -> ribose-5-phosphate in the cytoplasm. phosphopentomutase (No2), encoded by YALI0E02244g.
- UDP-D-glucose + 9.5129e-07 prot_Q6C4H2 -> UDP-D-galactose in the cytoplasm. UDPglucose 4-epimerase (No1), encoded by YALI0E26829g.
- UDP-D-galactose + 9.5129e-07 prot_Q6C4H2 -> UDP-D-glucose in the cytoplasm. UDPglucose 4-epimerase (reversible) (No1), encoded by YALI0E26829g.

Genes: YALI0D06930g, YALI0D10131g, YALI0F05962g, YALI0A15906g, YALI0B07117g, YALI0B21780g, YALI0C09119g, YALI0C13508g, YALI0D04092g, YALI0E18348g, YALI0F06974g, YALI0F18590g, YALI0C03025g, YALI0D07942g, YALI0E00264g, YALI0F04444g, YALI0E26004g, YALI0B02728g, YALI0F16819g, YALI0F09603g, YALI0A15972g, YALI0F07711g, YALI0C06369g, YALI0E00242g, YALI0F02849g, YALI0D20768g, YALI0A09856g, YALI0B22308g, YALI0E15488g, YALI0E16929g, YALI0E33517g, YALI0C16995g, YALI0D16357g, YALI0E02090g, YALI0D12400g, YALI0E02244g, YALI0E27005g, YALI0F20702g, YALI0B09845g, YALI0D23683g, YALI0F09185g, YALI0F05214g, YALI0E26829g, YALI0D09229g